Organism: Acidipropionibacterium jensenii. Proteins placed by automatic annotation (unreviewed entries).

Sub-pathway: heme O from protoheme
Step 1 of 1: heme o synthase (EC 2.5.1.141). Genes: ctaB (NCTC13652_02576, A0A3S4YZ04)
  heme b + (2E,6E)-farnesyl diphosphate + H2O = Fe(II)-heme o + diphosphate [RHEA:28070]

Pathway: heme O biosynthesis (porphyrin-containing compound metabolism) in Acidipropionibacterium jensenii.
